AGORA2 Desulfovibrio desulfuricans subsp desulfuricans DSM 642: Purine synthesis
Organism: Desulfovibrio desulfuricans subsp desulfuricans DSM 642
11 reactions and 12 genes.

- N6-(1,2-Dicarboxyethyl)-AMP <-> AMP + Fumarate in the cytosol. adenylsuccinate lyase (EC 4.3.2.2), encoded by g.207114.CDS.2805 or g.207114.CDS.2805. Rhea 16856; KEGG R01083; MetaNetX MNXR95493.
- (S)-2-[5-Amino-1-(5-phospho-D-ribosyl)imidazole-4-carboxamido]succinate <-> 5-Amino-1-(5-Phospho-D-ribosyl)imidazole-4-carboxamide + Fumarate in the cytosol. adenylosuccinate lyase (EC 4.3.2.2), encoded by g.207114.CDS.2805 or g.207114.CDS.2805. MetaNetX MNXR95494.
- 10-Formyltetrahydrofolate + 5-Amino-1-(5-Phospho-D-ribosyl)imidazole-4-carboxamide <-> 5-Formamido-1-(5-phospho-D-ribosyl)imidazole-4-carboxamide + 5,6,7,8-Tetrahydrofolate in the cytosol. Phosphoribosylaminoimidazolecarboxamide Formyltransferase (EC 2.1.2.3), encoded by (g.207114.CDS.346 or g.207114.CDS.1814) and g.207114.CDS.346. Rhea 22195; KEGG R04560; MetaNetX MNXR95639.
- Water + IMP <-> 5-Formamido-1-(5-phospho-D-ribosyl)imidazole-4-carboxamide in the cytosol. IMP Cyclohydrolase (EC 2.1.2.3, 3.5.4.10), encoded by g.207114.CDS.346 and (g.207114.CDS.346 or g.207114.CDS.1814). Rhea 18448; KEGG R01127; MetaNetX MNXR100783.
- L-glutamine + Water + 5-Phospho-alpha-D-ribose 1-diphosphate -> L-glutamate + Diphosphate + 5-Phospho-beta-D-ribosylamine in the cytosol. Glutamine Phosphoribosyldiphosphate Amidotransferase (EC 2.4.2.14), encoded by g.207114.CDS.1500 or g.207114.CDS.2669. Rhea 14908; KEGG R01072; MetaNetX MNXR100287.
- ATP + Glycine + 5-Phospho-beta-D-ribosylamine -> ADP + N1-(5-Phospho-D-ribosyl)glycinamide + proton + hydrogenphosphate in the cytosol. phosphoribosylglycinamide synthetase (EC 6.3.4.13), encoded by g.207114.CDS.1488. MetaNetX MNXR69784.
- 10-Formyltetrahydrofolate + N1-(5-Phospho-D-ribosyl)glycinamide -> N2-Formyl-N1-(5-phospho-D-ribosyl)glycinamide + proton + 5,6,7,8-Tetrahydrofolate in the cytosol. phosphoribosylglycinamide formyltransferase, irreversible (EC 2.1.2.2), encoded by g.207114.CDS.2802 or g.207114.CDS.2802. MetaNetX MNXR2551.
- ATP + N2-Formyl-N1-(5-phospho-D-ribosyl)glycinamide + L-glutamine + Water -> ADP + 2-(Formamido)-N1-(5-phospho-D-ribosyl)acetamidine + L-glutamate + proton + hydrogenphosphate in the cytosol. Phosphoribosylformylglycinamidine Synthase (EC 6.3.5.3), encoded by g.207114.CDS.870 and g.207114.CDS.2393 and g.207114.CDS.2393. MetaNetX MNXR103165.
- ATP + 2-(Formamido)-N1-(5-phospho-D-ribosyl)acetamidine -> ADP + 5-amino-1-(5-phospho-D-ribosyl)imidazole + 2 proton + hydrogenphosphate in the cytosol. phosphoribosylaminoimidazole synthase (EC 6.3.3.1), encoded by g.207114.CDS.591 or g.207114.CDS.591. MetaNetX MNXR103157.
- 5-amino-1-(5-phospho-D-ribosyl)imidazole + ATP + Bicarbonate -> 5-amino-1-(5-phospho-D-ribosyl)imidazole-4-carboxylate + ADP + proton + hydrogenphosphate in the cytosol. Phosphoribosylaminoimidazole carboxylase (EC 4.1.1.21), encoded by unknown gene and g.207114.CDS.1690. MetaNetX MNXR79878.
- 5-amino-1-(5-phospho-D-ribosyl)imidazole-4-carboxylate + L-aspartate + ATP -> (S)-2-[5-Amino-1-(5-phospho-D-ribosyl)imidazole-4-carboxamido]succinate + ADP + proton + hydrogenphosphate in the cytosol. phosphoribosylaminoimidazolesuccinocarboxamide synthase (EC 6.3.2.6), encoded by g.207114.CDS.1351 or g.207114.CDS.591. MetaNetX MNXR103158.